Pyrimidine metabolism - Acidithiobacillus sibiricus A1
KEGG pathway asib00240
Organism: Acidithiobacillus sibiricus A1 (Prokaryotes > Bacteria > other Pseudomonadota > Acidithiobacillales)
The steps and any description are KEGG's general ones. This genome's genes are matched to them by orthology.
Only part of this genome's gene assignments is listed here.
Class: Metabolism > Nucleotide metabolism

Reactions
- Orotate + 5-Phospho-alpha-D-ribose 1-diphosphate <=> Orotidine 5'-phosphate. Orotidine 5'-phosphate + Diphosphate <=> Orotate + 5-Phospho-alpha-D-ribose 1-diphosphate (R01870, EC 2.4.2.10). Catalysed by orotate phosphoribosyltransferase: pyrE (R4T48_04895).
- dTMP => dTDP. ATP + dTMP <=> ADP + dTDP (R02094, EC 2.7.4.9). Catalysed by dTMP kinase: tmk (R4T48_05425).
- UMP => Uridine. UMP + H2O <=> Uridine + Orthophosphate (R00963, EC 3.1.3.5). Catalysed by 5'/3'-nucleotidase: surE (R4T48_10795).
- dUMP => dUDP. ATP + dUMP <=> ADP + dUDP (R02098, EC 2.7.4.9). Catalysed by dTMP kinase: tmk.
- dUMP => Deoxyuridine. dUMP + H2O <=> Deoxyuridine + Orthophosphate (R02102, EC 3.1.3.5). Catalysed by 5'/3'-nucleotidase: surE.
- dTMP => Thymidine. dTMP + H2O <=> Thymidine + Orthophosphate (R01569, EC 3.1.3.5). Catalysed by 5'/3'-nucleotidase: surE.
- CMP => Cytidine. CMP + H2O <=> Cytidine + Orthophosphate (R00511, EC 3.1.3.5). Catalysed by 5'/3'-nucleotidase: surE.
- dCMP => Deoxycytidine. dCMP + H2O <=> Deoxycytidine + Orthophosphate (R01664, EC 3.1.3.5). Catalysed by 5'/3'-nucleotidase: surE.
- dCTP => dUTP. dCTP + H2O <=> dUTP + Ammonia (R02325, EC 3.5.4.13). Catalysed by dCTP deaminase: dcd (R4T48_06480).
- 3'-UMP => Uridine. 3'-UMP + H2O <=> Uridine + Orthophosphate (R01877, EC 3.1.3.6). Catalysed by 5'/3'-nucleotidase: surE.
- 3'-CMP => Cytidine. 3'-CMP + H2O <=> Cytidine + Orthophosphate (R02370, EC 3.1.3.6). Catalysed by 5'/3'-nucleotidase: surE.
